Pathway: Efferocytosis - Pseudomonas tohonis
KEGG pathway ptw04148
Organism: Pseudomonas tohonis (Prokaryotes > Bacteria > other Gammaproteobacteria > Pseudomonas)
Genes are placed on KEGG's reference pathway by orthology. The organism may not use every step.
Class: Cellular Processes > Transport and catabolism

Genes
speC (TUM18999_12360): ornithine decarboxylase [K01581; EC 4.1.1.17]
TUM18999_13220: ubiquinol-cytochrome c reductase iron-sulfur subunit [K00411; EC 7.1.1.8]
